Organism: Gossypium hirsutum
Source: MapMan bin assignment (PLAZA 5.0)

Genes assigned to this bin (2):
- Gohir.A08G059200
- Gohir.D08G068400

MapMan bin: Photosynthesis > photophosphorylation > photosystem II > assembly > protein-folding catalyst (FKBP20-2)
Identifier: 1.1.1.3.26
Parent bin: Photosynthesis > photophosphorylation > photosystem II > assembly
